Flagellar assembly - Marinitoga aeolica
KEGG pathway maeo02040
Organism: Marinitoga aeolica (Prokaryotes > Bacteria > Thermotogota > Marinitoga)
Derived from the reference map by orthology, which does not show that the pathway is active here.
Only part of this genome's gene assignments is listed here.
Class: Cellular Processes > Cell motility

[Genes]
flgB (JRV97_07845): flagellar basal-body rod protein FlgB [K02387]
flgC (JRV97_07840): flagellar basal-body rod protein FlgC [K02388]
flgG (JRV97_06205): flagellar basal-body rod protein FlgG [K02392]
flgK (JRV97_07575): flagellar hook-associated protein 1 [K02396]
flgL (JRV97_07580): flagellar hook-associated protein 3 FlgL [K02397]
flgM (JRV97_07565): negative regulator of flagellin synthesis FlgM [K02398]
flhA (JRV97_09090): flagellar biosynthesis protein FlhA [K02400]
flhB (JRV97_09095): flagellar biosynthesis protein FlhB [K02401]
JRV97_06535: flagellin [K02406]
JRV97_08995: flagellin [K02406]
fliD (JRV97_06865): flagellar hook-associated protein 2 [K02407]
fliE (JRV97_07835): flagellar hook-basal body complex protein FliE [K02408]
fliF (JRV97_05250): flagellar M-ring protein FliF [K02409]
fliG (JRV97_05245): flagellar motor switch protein FliG [K02410]
fliI (JRV97_05235): flagellum-specific ATP synthase [K02412; EC 7.4.2.8]
fliJ (JRV97_09825): flagellar protein FliJ [K02413]
fliM (JRV97_01365): flagellar motor switch protein FliM [K02416]
fliY (JRV97_01360): flagellar motor switch protein FliN [K02417]
fliP (JRV97_09110): flagellar biosynthesis protein FliP [K02419]
fliQ (JRV97_09105): flagellar biosynthesis protein FliQ [K02420]
fliR (JRV97_09100): flagellar biosynthesis protein FliR [K02421]
fliS (JRV97_03250): flagellar secretion chaperone FliS [K02422]
JRV97_01380: motility protein A [K02556]
JRV97_01375: flagellar motor protein MotB [K02557]
rpoD (JRV97_02795): RNA polymerase primary sigma factor [K03086]
